Pathway: Pentose and glucuronate interconversions - Bremerella sp. P1
KEGG pathway brem00040
Organism: Bremerella sp. P1 (Prokaryotes > Bacteria > Planctomycetota > Bremerella)
The steps and any description are KEGG's general ones. This genome's genes are matched to them by orthology.
Class: Metabolism > Carbohydrate metabolism

Reactions
  UDP-glucose <=> UDP-glucuronate. UDP-glucose + H2O + 2 NAD+ <=> UDP-glucuronate + 2 NADH + 2 H+ (R00286, EC 1.1.1.22). Catalysed by UDPglucose 6-dehydrogenase: PSR63_04300.
  Xylitol <=> D-Xylulose. Xylitol + NAD+ <=> D-Xylulose + NADH + H+ (R01896, EC 1.1.1.14). Catalysed by L-iditol 2-dehydrogenase: PSR63_20985, PSR63_25295.
  D-Xylulose <=> D-Xylulose 5-phosphate. ATP + D-Xylulose <=> ADP + D-Xylulose 5-phosphate (R01639, EC 2.7.1.17). Catalysed by xylulokinase: xylB (PSR63_19795).
  L-Xylulose <=> L-Xylulose 1-phosphate. ATP + L-Xylulose <=> ADP + L-Xylulose 1-phosphate (R01902, EC 2.7.1.5). Catalysed by rhamnulokinase: PSR63_19605, PSR63_21440.
  2-Dehydro-3-deoxy-D-xylonate => 2,5-Dioxopentanoate. 2-Dehydro-3-deoxy-D-xylonate <=> 2,5-Dioxopentanoate + H2O (R09186, EC 4.2.1.141). Catalysed by 2-dehydro-3-deoxy-D-arabinonate dehydratase: PSR63_14965.
  2,5-Dioxopentanoate => 2-Oxoglutarate. 2,5-Dioxopentanoate + NADP+ + H2O <=> 2-Oxoglutarate + NADPH + H+ (R00264, EC 1.2.1.26). Catalysed by 2,5-dioxopentanoate dehydrogenase: PSR63_14970.
  D-Xylose <=> D-Xylulose (R01432, EC 5.3.1.5). Catalysed by xylose isomerase: xylA (PSR63_03275).
  D-Ribulose 5-phosphate <=> D-Xylulose 5-phosphate (R01529, EC 5.1.3.1). Catalysed by ribulose-phosphate 3-epimerase: PSR63_07750, rpe (PSR63_13950).
  D-Ribulose <=> D-Ribulose 5-phosphate. ATP + D-Ribulose <=> ADP + D-Ribulose 5-phosphate (R01526, EC 2.7.1.47). Catalysed by D-ribulokinase: PSR63_26190.
  D-Ribulose 1-phosphate <=> Glycerone phosphate + Glycolaldehyde (R12696, EC 4.1.2.17). Catalysed by L-fuculose-phosphate aldolase: PSR63_20275, PSR63_21445.
  L-Ribulose 5-phosphate <=> L-Xylulose 5-phosphate (R03244, EC 5.1.3.22). Catalysed by L-ribulose-5-phosphate 3-epimerase: PSR63_03090.
  L-Ribulose 5-phosphate <=> D-Xylulose 5-phosphate (R05850, EC 5.1.3.4). Catalysed by L-ribulose-5-phosphate 4-epimerase: PSR63_07755.
